Polyketide sugar unit biosynthesis - Fusobacterium varium
KEGG pathway fva00523
Organism: Fusobacterium varium (Prokaryotes > Bacteria > Fusobacteriota > Fusobacterium)
The steps and any description are KEGG's general ones. This genome's genes are matched to them by orthology.
Class: Metabolism > Metabolism of terpenoids and polyketides

## dTDP-L-Rha biosynthesis, Glc-1P => dTDP-L-Rha (module M00793, complete in this genome)
1. D-Glucose 1-phosphate => dTDP-glucose. dTTP + D-Glucose 1-phosphate <=> Diphosphate + dTDP-glucose (R02328, EC 2.7.7.24). Catalysed by glucose-1-phosphate thymidylyltransferase: FV113G1_07710, rmlA (FV113G1_09670).
2. dTDP-glucose => dTDP-4-oxo-6-deoxy-D-glucose. dTDP-glucose <=> dTDP-4-oxo-6-deoxy-D-glucose + H2O (R06513, EC 4.2.1.46). Catalysed by dTDP-glucose 4,6-dehydratase: rffG (FV113G1_07490), FV113G1_07720.
3. dTDP-4-oxo-6-deoxy-D-glucose <=> dTDP-4-dehydro-beta-L-rhamnose (R06514, EC 5.1.3.13). Catalysed by dTDP-4-dehydrorhamnose 3,5-epimerase: rmlC (FV113G1_09680), rfbC (FV113G1_10320); dTDP-4-dehydrorhamnose 3,5-epimerase/reductase: rfbC (FV113G1_07480).
4. dTDP-4-dehydro-beta-L-rhamnose => dTDP-L-rhamnose. dTDP-L-rhamnose + NADP+ <=> dTDP-4-dehydro-beta-L-rhamnose + NADPH + H+ (R02777, EC 1.1.1.133). Catalysed by dTDP-4-dehydrorhamnose 3,5-epimerase/reductase: rfbC.

## Compounds on the reference map, across all species
D-Glucose 1-phosphate; dTDP-4-dehydro-beta-L-rhamnose; dTDP-glucose; dTDP-6-deoxy-beta-L-talose; dTDP-L-rhamnose; dTDP-4-amino-4,6-dideoxy-D-glucose; dTDP-D-glucuronate; dTDP-3,4-dioxo-2,6-dideoxy-D-glucose; dTDP-D-fucose; dTDP-4-dimethylamino-4,6-dideoxy-5-C-methyl-D-allose; dTDP-4-oxo-5-C-methyl-L-rhamnose; dTDP-4-amino-4,6-dideoxy-5-C-methyl-D-allose; dTDP-4-oxo-6-deoxy-D-glucose; dTDP-3-oxo-6-deoxy-D-glucose; dTDP-3-oxo-4,6-dideoxy-D-glucose; dTDP-3-amino-3,4,6-trideoxy-D-glucose; dTDP-D-desosamine; dTDP-6-deoxy-D-allose; dTDP-3-methyl-4-oxo-2,6-dideoxy-L-allose; dTDP-L-mycarose; Maltol; dTDP-L-megosamine; dTDP-L-olivose; dTDP-L-oleandrose; dTDP-4-oxo-2,6-dideoxy-D-glucose; dTDP-3-amino-3,6-dideoxy-D-glucose; dTDP-4-oxo-6-deoxy-D-allose; dTDP-4-oxo-2,6-dideoxy-L-mannose; dTDP-4-oxo-2,6-dideoxy-D-allose; dTDP-D-mycaminose; dTDP-3-amino-2,3,6-trideoxy-4-keto-D-glucose; dTDP-5-dimethyl-L-lyxose; dTDP-3-oxo-2,6-dideoxy-D-glucose; dTDP-2,6-dideoxy-D-kanosamine; dTDP-D-angolosamine; dTDP-4-oxo-2,3,6-trideoxy-D-glucose; dTDP-4-amino-2,3,4,6-tetradeoxy-D-glucose; dTDP-D-forosamine; dTDP-3-methyl-4-oxo-2,6-dideoxy-D-glucose; dTDP-3-amino-3,6-dideoxy-alpha-D-galactopyranose; dTDP-3-dimethylamino-3,6-dideoxy-alpha-D-galactopyranose; dTDP-3-dehydro-6-deoxy-alpha-D-galactopyranose; dTDP-3-acetamido-3,6-dideoxy-alpha-D-galactopyranose; dTDP-alpha-D-fucofuranose; dTDP-3-O-methyl-4-oxo-2,6-dideoxy-L-mannose; dTDP-3-N,N-dimethylamino-2,3,6-trideoxy-4-keto-D-glucose; dTDP-3-N,N-dimethylamino-4-oxo-2,3,6-trideoxy-L-allose; dTDP-4-hydroxyamino-4,6-dideoxy-alpha-D-glucose; dTDP-4-deoxy-4-thio-alpha-D-digitoxose; dTDP-3-O-methyl-beta-L-rhamnose; dTDP-4-oxo-alpha-D-xylose; dTDP-4-oxo-2-deoxy-alpha-D-pentos-2-ene; dTDP-4-oxo-2-deoxy-beta-L-xylose; dTDP-4-amino-2,4-dideoxy-beta-L-xylose; dTDP-4-methylamino-2,4-dideoxy-beta-L-xylose; dTDP-4-ethylamino-3-O-methyl-2,4-dideoxy-L-threo-pentopyranose; dTDP-3-methyl-4-oxo-alpha-D-ribopyranose; dTDP-madurosamine

## Modules complete in this genome
- dTDP-L-Rha biosynthesis, Glc-1P => dTDP-L-Rha (M00793)

## Related pathways
- Novobiocin biosynthesis; Amino sugar and nucleotide sugar metabolism; Streptomycin biosynthesis
